Organism: Comamonas thiooxydans. Proteins placed by automatic annotation (unreviewed entries).

Sub-pathway: S-adenosyl-L-methionine from L-methionine
Step 1 of 1: methionine adenosyltransferase (EC 2.5.1.6). Genes: metK (P608_07665, A0A096F5X8)
  L-methionine + ATP + H2O = S-adenosyl-L-methionine + phosphate + diphosphate [RHEA:21080]

Pathway: S-adenosyl-L-methionine biosynthesis (amino-acid biosynthesis) in Comamonas thiooxydans.
